Coenzyme A biosynthesis in Schaalia turicensis ACS-279-V-Col4

Class: Cofactor biosynthesis. Proteins placed by automatic annotation (unreviewed entries).

Sub-pathway: CoA from (R)-pantothenate
Step 1 of 5: pantothenate kinase (EC 2.7.1.33). Genes: coaA (HMPREF9241_01260, K0YQE7)
  (R)-pantothenate + ATP = (R)-4'-phosphopantothenate + ADP + H(+) [RHEA:16373]
Step 3 of 5: phosphopantothenoylcysteine decarboxylase (EC 4.1.1.36); phosphopantothenate--cysteine ligase (CTP) (EC 6.3.2.5). Genes: coaBC (HMPREF9241_00796, K0YRI7)
  N-[(R)-4-phosphopantothenoyl]-L-cysteine + H(+) = (R)-4'-phosphopantetheine + CO2 [RHEA:16793]
  (R)-4'-phosphopantothenate + L-cysteine + CTP = N-[(R)-4-phosphopantothenoyl]-L-cysteine + CMP + diphosphate + H(+) [RHEA:19397]
Step 4 of 5: pantetheine-phosphate adenylyltransferase (EC 2.7.7.3). Genes: coaD (HMPREF9241_01455, K0ZDC2)
  (R)-4'-phosphopantetheine + ATP + H(+) = 3'-dephospho-CoA + diphosphate [RHEA:19801]
Step 5 of 5: dephospho-CoA kinase (EC 2.7.1.24). Genes: coaE (HMPREF9241_00866, K0YRN0)
  3'-dephospho-CoA + ATP = ADP + CoA + H(+) [RHEA:18245]
